Solute transport > carrier-mediated transport > DMT superfamily > NST-TPT group > nucleotide sugar transporter (UTR7)
Oryza alta, MapMan bin assignment (PLAZA 5.0)

Identifier: 24.2.1.1.8
Parent bin: Solute transport > carrier-mediated transport > DMT superfamily > NST-TPT group

Genes assigned to this bin (4):
- GWHGAZTO086130
- GWHGAZTO071138
- GWHGAZTO037277
- GWHGAZTO019493
